7,8-dihydroneopterin triphosphate biosynthesis in Brugia malayi

Class: Cofactor biosynthesis. Proteins placed by automatic annotation (unreviewed entries).

Other members. Genes: Bm1_50975 (A0A4E9FVW9)
